L-lysine degradation via saccharopine pathway in Hydrocarboniclastica marina

Class: Amino-acid degradation. Proteins placed by automatic annotation (unreviewed entries).

Sub-pathway: glutaryl-CoA from L-lysine
Step 6 of 6: dihydrolipoyllysine-residue succinyltransferase (EC 2.3.1.61). Genes: soil367_08195 (A0A4P7XFZ1)
  N(6)-[(R)-dihydrolipoyl]-L-lysyl-[protein] + succinyl-CoA = N(6)-[(R)-S(8)-succinyldihydrolipoyl]-L-lysyl-[protein] + CoA [RHEA:15213]
